MapMan bin: RNA processing > organelle machinery > RNA modification > A-to-I RNA editing > chloroplast-tRNA adenosine deaminase
Species: Solanum tuberosum
Database: MapMan bin assignment (PLAZA 5.0)
Identifier: 16.11.3.4.1
Parent bin: RNA processing > organelle machinery > RNA modification > A-to-I RNA editing

Genes assigned to this bin (1):
- LOC102593353 (tRNA(adenine(34)) deaminase, chloroplastic)
